Protein lipoylation via exogenous pathway in Schistosoma curassoni

Class: Protein modification. Proteins placed by automatic annotation (unreviewed entries).

Other members. Genes: SCUD_LOCUS7560 (A0A183JXW2)
